Target: WASHC3
Organism: Homo sapiens
Evidence: text mining, prediction, high-throughput screens or automatic expansion of pathway diagrams; not curated as such by hand
Identifier: Q9Y3C0
Protein name: WASH complex subunit 3

Text-mined or predicted regulation:
- Transcription factors without a cited paper, each regulates transcription of WASHC3: ETS1, FOS, FOXA1, GATA2, GATA3, TFAP2C [PAZAR, DoRothEA confidence D]